Erythritol degradation in Mesorhizobium australicum WSM2073

Class: Carbohydrate metabolism. Proteins placed by automatic annotation (unreviewed entries).

Member: L-erythrulose-1-phosphate isomerase (EC 5.3.1.33). Genes: tpiA (Mesau_04050, L0KQX4), Mesau_05278 (L0KSB0)
  L-erythrulose 1-phosphate = D-erythrulose 4-phosphate [RHEA:49588]
